L-leucine biosynthesis in Corynebacterium glyciniphilum AJ 3170

Class: Amino-acid biosynthesis. Proteins placed by automatic annotation (unreviewed entries).

Sub-pathway: L-leucine from 3-methyl-2-oxobutanoate
Step 1 of 4: 2-isopropylmalate synthase (EC 2.3.3.13). Genes: leuA1 (CGLY_02580, X5DNS4), leuA2 (CGLY_05855, X5DQR5)
  3-methyl-2-oxobutanoate + acetyl-CoA + H2O = (2S)-2-isopropylmalate + CoA + H(+) [RHEA:21524]
Step 2 of 4: 3-isopropylmalate dehydratase (EC 4.2.1.33). Genes: leuC (CGLY_07115, X5DL89), leuD (CGLY_07120, X5DRG0)
  (2R,3S)-3-isopropylmalate = (2S)-2-isopropylmalate [RHEA:32287]
Step 4 of 4: branched-chain-amino-acid transaminase (EC 2.6.1.42). Genes: ilvE (CGLY_09905, X5ECU3)
  L-isoleucine + 2-oxoglutarate = (S)-3-methyl-2-oxopentanoate + L-glutamate [RHEA:24801]
  L-valine + 2-oxoglutarate = 3-methyl-2-oxobutanoate + L-glutamate [RHEA:24813]
  L-leucine + 2-oxoglutarate = 4-methyl-2-oxopentanoate + L-glutamate [RHEA:18321]
